Path2Models BMID000000142533: Glycine, serine and threonine metabolism
Organism: Gloeocapsa sp. PCC 7428
23 reactions and 27 genes.
The model assigns no subsystems; reactions are grouped by the KEGG pathway of their KEGG reaction, so a group may be only a fragment of its pathway. Arrows are two-way because the pipeline did not curate directions.

1. 3-Phospho-D-glycerate:NAD+ 2-oxidoreductase, EC 1.1.1.95
   H(+) + NADH(2-) + 3-phospho-hydroxypyruvate ⇌ 3-phospho-D-glycerate + NAD(+)  (intracellular)
   Genes: Glo7428_0234
   KEGG R01513

2. 2-Phospho-D-glycerate 2,3-phosphomutase, EC 5.4.2.1, 5.4.2.4
   3-phospho-D-glycerate ⇌ 2-phospho-D-glycerate  (intracellular)
   Genes: Glo7428_0426 or Glo7428_0712 or Glo7428_0953 or Glo7428_2229
   KEGG R01518

3. ATP:(R)-glycerate 3-phosphotransferase, EC 2.7.1.31
   H(+) + 3-phospho-D-glycerate + ADP ⇌ D-glycerate + ATP  (intracellular)
   Genes: Glo7428_2320 or Glo7428_2519
   KEGG R01514

4. L-Homoserine:NAD+ oxidoreductase, EC 1.1.1.3
   H(+) + NADH(2-) + L-aspartate 4-semialdehyde ⇌ L-homoserine zwitterion + NAD(+)  (intracellular)
   Genes: Glo7428_2822
   KEGG R01773

5. ATP:L-homoserine O-phosphotransferase, EC 2.7.1.39
   H(+) + O-phosphonato-L-homoserine(2-) + ADP ⇌ ATP + L-homoserine zwitterion  (intracellular)
   Genes: Glo7428_1699
   KEGG R01771

6. L-homoserine:NADP+ oxidoreductase, EC 1.1.1.3
   H(+) + L-aspartate 4-semialdehyde + NADPH ⇌ L-homoserine zwitterion + NADP(+)  (intracellular)
   Genes: Glo7428_2822
   KEGG R01775

7. L-Aspartate-4-semialdehyde:NADP+ oxidoreductase (phosphorylating), EC 1.2.1.11
   H(+) + 4-phosphonato-L-aspartic acid(2-) + NADPH ⇌ L-aspartate 4-semialdehyde + NADP(+) + phosphate  (intracellular)
   Genes: Glo7428_0450
   KEGG R02291

8. dihydrolipoylprotein:NAD+ oxidoreductase, EC 1.8.1.4
   H(+) + NADH(2-) + lipoylprotein ⇌ dihydrolipoylprotein + NAD(+)  (intracellular)
   Genes: Glo7428_3189
   KEGG R03815

9. S-aminomethyldihydrolipoylprotein:(6S)-tetrahydrofolate aminomethyltransferase (ammonia-forming), EC 2.1.2.10
   NH4(+) + dihydrolipoylprotein + (6R)-5,10-methylenetetrahydrofolate ⇌ (6S)-5,6,7,8-tetrahydrofolate + S(8)-aminomethyldihydrolipoylprotein  (intracellular)
   Genes: Glo7428_3658 or Glo7428_2937
   KEGG R04125

10. glycine:lipoylprotein oxidoreductase (decarboxylating and acceptor-aminomethylating), EC 1.4.4.2
   CO(2) + S(8)-aminomethyldihydrolipoylprotein ⇌ glycine + lipoylprotein  (intracellular)
   Genes: Glo7428_3656
   KEGG R03425

11. L-Serine:glyoxylate aminotransferase, EC 2.6.1.45
   L-serine + glyoxylate ⇌ glycine + 3-hydroxypyruvate  (intracellular)
   Genes: Glo7428_2039 or Glo7428_2937
   KEGG R00588

12. 5,10-Methylenetetrahydrofolate:glycine hydroxymethyltransferase, EC 2.1.2.1
   (6R)-5,10-methylenetetrahydrofolate + H2O + glycine ⇌ L-serine + (6S)-5,6,7,8-tetrahydrofolate  (intracellular)
   Genes: Glo7428_2937 or Glo7428_3658
   KEGG R00945

13. L-Serine:pyruvate aminotransferase, EC 2.6.1.51
   pyruvate + L-serine ⇌ L-alanine zwitterion + 3-hydroxypyruvate  (intracellular)
   Genes: Glo7428_2039
   KEGG R00585

14. L-serine ammonia-lyase, EC 4.2.1.13, 4.3.1.15, 4.3.1.17, 4.3.1.19
   NH4(+) + pyruvate ⇌ L-serine  (intracellular)
   Genes: Glo7428_1729
   KEGG R00220

15. L-serine hydro-lyase [adding 1-C-(indol-3-yl)glycerol 3-phosphate; L-tryptophan and glyceraldehyde-3-phosphate-forming], EC 4.2.1.20
   H2O + D-glyceraldehyde 3-phosphate + L-tryptophan zwitterion ⇌ L-serine + (1S,2R)-1-C-(indol-3-yl)glycerol 3-phosphate(2-)  (intracellular)
   Genes: Glo7428_1003 or Glo7428_1691 or Glo7428_3916
   KEGG R02722

16. Glycine:2-oxoglutarate aminotransferase, EC 2.6.1.4, 2.6.1.44
   2-oxoglutarate + glycine ⇌ glyoxylate + L-glutamate  (intracellular)
   Genes: Glo7428_2039
   KEGG R00372

17. Glycine:ferricytochrome-c oxidoreductase (deaminating), EC 1.4.2.1
   H2O + 2 ferricytochrome c + glycine ⇌ 2 H(+) + NH4(+) + 2 ferrocytochrome c + glyoxylate  (intracellular)
   Genes: Glo7428_2039
   KEGG R00364

18. glycine:oxygen oxidoreductase (deaminating), EC 1.4.3.19, 1.4.3.3
   H2O + glycine + dioxygen ⇌ NH4(+) + hydrogen peroxide + glyoxylate  (intracellular)
   Genes: Glo7428_2039
   KEGG R00366

19. L-threonine ammonia-lyase (2-oxobutanoate-forming), EC 4.3.1.19
   NH4(+) + 2-oxobutanoate ⇌ L-threonine zwitterion  (intracellular)
   Genes: Glo7428_1729
   KEGG R00996

20. O-phospho-L-homoserine phosphate-lyase (adding water;L-threonine-forming), EC 4.2.3.1, 4.2.99.2
   O-phosphonato-L-homoserine(2-) + H2O ⇌ L-threonine zwitterion + phosphate  (intracellular)
   Genes: Glo7428_0131 or Glo7428_0164
   KEGG R01466

21. aminoacetone:oxygen oxidoreductase(deaminating), EC 1.4.3.21, 1.4.3.4
   NH4(+) + hydrogen peroxide + methylglyoxal ⇌ ammonioacetone + H2O + dioxygen  (intracellular)
   Genes: Glo7428_1761 or Glo7428_3829 or Glo7428_4742 or Glo7428_0163
   KEGG R02529

22. ATP:L-aspartate 4-phosphotransferase, EC 2.7.2.4
   ATP + L-aspartate(1-) ⇌ 4-phosphonato-L-aspartic acid(2-) + ADP  (intracellular)
   Genes: Glo7428_0909
   KEGG R00480

23. Trimethylaminoacetate:L-homosysteine S-methyltransferase, EC 2.1.1.5
   homocysteine zwitterion + betaine ⇌ N,N-dimethylglycine zwitterion + L-methionine zwitterion  (intracellular)
   Genes: Glo7428_2798
   KEGG R02821

Genes: Glo7428_0426, Glo7428_0712, Glo7428_0953, Glo7428_2229, Glo7428_2320, Glo7428_2519, Glo7428_2039, Glo7428_2937, Glo7428_0234, Glo7428_0909, Glo7428_3658, Glo7428_1729, Glo7428_0131, Glo7428_0164, Glo7428_0450, Glo7428_1699, Glo7428_3656, Glo7428_2822, Glo7428_1761, Glo7428_3829, Glo7428_4742, Glo7428_0163, Glo7428_3189, Glo7428_1003, Glo7428_1691, Glo7428_3916, Glo7428_2798